DNA replication - Corynebacterium humireducens
KEGG pathway chm03030
Organism: Corynebacterium humireducens (Prokaryotes > Bacteria > Actinomycetota > Corynebacterium)
Genes are placed on KEGG's reference pathway by orthology. The organism may not use every step.
Class: Genetic Information Processing > Replication and repair

A complex network of interacting proteins and enzymes is required for DNA replication. Generally, DNA replication follows a multistep enzymatic pathway. At the DNA replication fork, a DNA helicase (DnaB or MCM complex) precedes the DNA synthetic machinery and unwinds the duplex parental DNA in cooperation with the SSB or RPA. On the leading strand, replication occurs continuously in a 5 to 3 direction, whereas on the lagging strand, DNA replication occurs discontinuously by synthesis and joining of short Okazaki fragments. In prokaryotes, the leading strand replication apparatus consists of a DNA polymerase (pol III core), a sliding clamp (beta), and a clamp loader (gamma delta complex). The DNA primase (DnaG) is needed to form RNA primers. Normally, during replication of the lagging-strand DNA template, an RNA primer is removed either by an RNase H or by the 5 to 3 exonuclease activity of DNA pol I, and the DNA ligase joins the Okazaki fragments. In eukaryotes, three DNA polymerases (alpha, delta, and epsilon) have been identified. DNA primase forms a permanent complex with DNA polymerase alpha. PCNA and RFC function as a clamp and a clamp loader. FEN 1 and RNase H1 remove the RNA from the Okazaki fragments and DNA ligase I joins the DNA.

Genes
- B842_00895: DNA polymerase III subunit epsilon [K02342; EC 2.7.7.7]
- B842_05580: DNA polymerase III subunit epsilon [K02342; EC 2.7.7.7]
- B842_05800: DNA polymerase III epsilon subunit [K02342; EC 2.7.7.7]
- B842_08560: DNA polymerase III epsilon subunit [K02342; EC 2.7.7.7]
- dnaE (B842_08620): DNA polymerase III subunit alpha [K02337; EC 2.7.7.7]
- B842_00855: DNA polymerase III subunits gamma and tau [K02343; EC 2.7.7.7]
- B842_01160: DNA polymerase III subunit delta' [K02341; EC 2.7.7.7]
- B842_09920: hypothetical protein [K02340; EC 2.7.7.7]
- B842_00010: DNA polymerase III subunit beta [K02338; EC 2.7.7.7]
- B842_12370: replicative DNA helicase [K02314; EC 5.6.2.3]
- dnaG (B842_09360): DNA primase [K02316; EC 2.7.7.101]
- B842_03450: ssDNA-binding protein [K03111]
- B842_10380: Single-stranded DNA-binding protein [K03111]
- B842_12380: single-stranded DNA-binding protein [K03111]
- B842_09165: bifunctional RNase H/acid phosphatase [K22316; EC 3.1.26.4, 3.1.3.73]
- rnhB (B842_08225): ribonuclease HII [K03470; EC 3.1.26.4]
- B842_06015: DNA polymerase I [K02335; EC 2.7.7.7]
- ligA (B842_05600): NAD-dependent DNA ligase LigA [K01972; EC 6.5.1.2]
